Tetrahydrofolate biosynthesis in Noviluteimonas gilva

Class: Cofactor biosynthesis. Proteins placed by automatic annotation (unreviewed entries).

Sub-pathway: 2-amino-4-hydroxy-6-hydroxymethyl-7,8-dihydropteridine diphosphate from 7,8-dihydroneopterin triphosphate
Step 3 of 4: dihydroneopterin aldolase (EC 4.1.2.25); 7,8-dihydroneopterin epimerase (EC 5.1.99.8). Genes: folB (GN331_02095, A0A7C9HX34)
  7,8-dihydroneopterin = 6-hydroxymethyl-7,8-dihydropterin + glycolaldehyde [RHEA:10540]
  7,8-dihydroneopterin = 7,8-dihydromonapterin [RHEA:45328]

Sub-pathway: 7,8-dihydrofolate from 2-amino-4-hydroxy-6-hydroxymethyl-7,8-dihydropteridine diphosphate and 4-aminobenzoate
Step 1 of 2: dihydropteroate synthase (EC 2.5.1.15). Genes: folP (GN331_07725, A0A7C9HV23)
  (7,8-dihydropterin-6-yl)methyl diphosphate + 4-aminobenzoate = 7,8-dihydropteroate + diphosphate [RHEA:19949]
Step 2 of 2: tetrahydrofolate synthase (EC 6.3.2.17); dihydrofolate synthase (EC 6.3.2.12). Genes: folC (GN331_07225, A0A7C9HUY7)
  (6S)-5,6,7,8-tetrahydrofolyl-(gamma-L-Glu)(n) + L-glutamate + ATP = (6S)-5,6,7,8-tetrahydrofolyl-(gamma-L-Glu)(n+1) + ADP + phosphate + H(+) [RHEA:10580]
  7,8-dihydropteroate + L-glutamate + ATP = 7,8-dihydrofolate + ADP + phosphate + H(+) [RHEA:23584]
  10-formyltetrahydrofolyl-(gamma-L-Glu)(n) + L-glutamate + ATP = 10-formyltetrahydrofolyl-(gamma-L-Glu)(n+1) + ADP + phosphate + H(+) [RHEA:51904]
  (6R)-5,10-methylenetetrahydrofolyl-(gamma-L-Glu)(n) + L-glutamate + ATP = (6R)-5,10-methylenetetrahydrofolyl-(gamma-L-Glu)(n+1) + ADP + phosphate + H(+) [RHEA:51912]

Sub-pathway: 5,6,7,8-tetrahydrofolate from 7,8-dihydrofolate
Step 1 of 1: dihydrofolate reductase (EC 1.5.1.3). Genes: GN331_06500 (A0A7C9LIE9)
  (6S)-5,6,7,8-tetrahydrofolate + NADP(+) = 7,8-dihydrofolate + NADPH + H(+) [RHEA:15009]

Not placed at a step:
Other members. Genes: folK (GN331_12840, A0A7C9HNA9), folK (GN331_02090, A0A7C9HPT2)
